Path2Models BMID000000141901: Carbon fixation in photosynthetic organisms
Organism: Cupriavidus pinatubonensis (strain JMP134 / LMG 1197)
19 reactions and 46 genes.
The model assigns no subsystems; reactions are grouped by the KEGG pathway of their KEGG reaction, so a group may be only a fragment of its pathway. Arrows are two-way because the pipeline did not curate directions.

- D-fructofuranose 1,6-bisphosphate(4-) ⇌ D-glyceraldehyde 3-phosphate + glycerone phosphate in the intracellular. D-fructose-1,6-bisphosphate D-glyceraldehyde-3-phosphate-lyase (glycerone-phosphate-forming) (EC 4.1.2.13), encoded by Reut_A0557 or Reut_B4512 or MetaCyc_GIW3_863_MONOMER or MetaCyc_GIW3_900_MONOMER or MetaCyc_GIW3_1442_MONOMER or MetaCyc_GIW3_4588_MONOMER or MetaCyc_GIW3_561_MONOMER. KEGG R01068, R01070.
- H(+) + NADH(2-) + 3-phosphonato-D-glyceroyl phosphate(4-) ⇌ D-glyceraldehyde 3-phosphate + NAD(+) + phosphate in the intracellular. D-glyceraldehyde-3-phosphate:NAD+ oxidoreductase (phosphorylating) (EC 1.2.1.12, 1.2.1.13, 1.2.1.59), encoded by Reut_A2840 or Reut_B4995 or MetaCyc_GIW3_2887_MONOMER. KEGG R01061.
- glycerone phosphate ⇌ D-glyceraldehyde 3-phosphate in the intracellular. D-glyceraldehyde-3-phosphate aldose-ketose-isomerase (EC 5.3.1.1), encoded by Reut_A0959 or MetaCyc_GIW3_966_MONOMER. KEGG R01015.
- sedoheptulose 7-phosphate(2-) + D-glyceraldehyde 3-phosphate ⇌ D-xylulose 5-phosphate(2-) + D-ribose 5-phosphate in the intracellular. Sedoheptulose-7-phosphate:D-glyceraldehyde-3-phosphate glycolaldehyde transferase (EC 2.2.1.1), encoded by Reut_A2841 or Reut_B4777 or Reut_B4778 or MetaCyc_GIW3_4853_MONOMER or MetaCyc_GIW3_5054_MONOMER or MetaCyc_GIW3_5628_MONOMER or MetaCyc_GIW3_4854_MONOMER or MetaCyc_GIW3_2888_MONOMER. KEGG R01641.
- D-ribulose 5-phosphate(2-) ⇌ D-ribose 5-phosphate in the intracellular. D-ribose-5-phosphate aldose-ketose-isomerase (EC 5.3.1.20, 5.3.1.6), encoded by Reut_A2068 or MetaCyc_GIW3_2090_MONOMER. KEGG R01056.
- D-xylulose 5-phosphate(2-) ⇌ D-ribulose 5-phosphate(2-) in the intracellular. D-Ribulose-5-phosphate 3-epimerase (EC 5.1.3.1), encoded by Reut_A3021 or MetaCyc_GIW3_3074_MONOMER. KEGG R01529.
- D-xylulose 5-phosphate(2-) + D-erythrose 4-phosphate(2-) ⇌ D-glyceraldehyde 3-phosphate + beta-D-fructofuranose 6-phosphate(2-) in the intracellular. D-Fructose 6-phosphate:D-glyceraldehyde-3-phosphate glycolaldehyde transferase (EC 2.2.1.1), encoded by Reut_A2841 or Reut_B4777 or Reut_B4778 or MetaCyc_GIW3_4853_MONOMER or MetaCyc_GIW3_5054_MONOMER or MetaCyc_GIW3_5628_MONOMER or MetaCyc_GIW3_4854_MONOMER or MetaCyc_GIW3_2888_MONOMER. KEGG R01067, R01830.
- H(+) + 3-phosphonato-D-glyceroyl phosphate(4-) + NADPH ⇌ NADP(+) + D-glyceraldehyde 3-phosphate + phosphate in the intracellular. D-glyceraldehyde-3-phosphate:NADP+ oxidoreductase (phosphorylating) (EC 1.2.1.13, 1.2.1.59), encoded by Reut_A2840 or Reut_B4995 or MetaCyc_GIW3_5072_MONOMER or MetaCyc_GIW3_1819_MONOMER. KEGG R01063.
- CO(2) + pyruvate + NADPH ⇌ NADP(+) + (S)-malate in the intracellular. (S)-Malate:NADP+ oxidoreductase(oxaloacetate-decarboxylating) (EC 1.1.1.38, 1.1.1.39, 1.1.1.40, 4.1.1.3), encoded by Reut_A2441 or Reut_A2847 or MetaCyc_GIW3_6445_MONOMER or MetaCyc_GIW3_5377_MONOMER or MetaCyc_GIW3_2894_MONOMER. KEGG R00216.
- H(+) + NADH(2-) + oxaloacetate ⇌ NAD(+) + (S)-malate in the intracellular. (S)-malate:NAD+ oxidoreductase (EC 1.1.1.299, 1.1.1.37, 1.1.1.38), encoded by Reut_A2327 or MetaCyc_GIW3_2366_MONOMER. KEGG R00342.
- NAD(+) + (S)-malate ⇌ NADH(2-) + CO(2) + pyruvate in the intracellular. (S)-malate:NAD+ oxidoreductase (decarboxylating) (EC 1.1.1.38, 1.1.1.39, 1.1.1.40, 4.1.1.3), encoded by Reut_A2441 or Reut_A2847 or MetaCyc_GIW3_2481_MONOMER or MetaCyc_GIW3_6445_MONOMER or MetaCyc_GIW3_5377_MONOMER. KEGG R00214.
- H(+) + oxaloacetate + phosphate ⇌ CO(2) + H2O + phosphoenolpyruvate in the intracellular. phosphate:oxaloacetate carboxy-lyase (adding phosphate;phosphoenolpyruvate-forming) (EC 4.1.1.31), encoded by Reut_A0699 or Reut_A3420. KEGG R00345.
- CO(2) + ADP + phosphoenolpyruvate ⇌ ATP + oxaloacetate in the intracellular. ATP:oxaloacetate carboxy-lyase (transphosphorylating;phosphoenolpyruvate-forming) (EC 4.1.1.49), encoded by Reut_A0699 or Reut_A3420. KEGG R00341.
- H(+) + oxaloacetate + NADPH ⇌ NADP(+) + (S)-malate in the intracellular. (S)-malate:NADP+ oxidoreductase (EC 1.1.1.299, 1.1.1.82), encoded by Reut_A2327 or MetaCyc_GIW3_6445_MONOMER or MetaCyc_GIW3_5377_MONOMER. KEGG R00343.
- oxaloacetate + L-glutamate ⇌ 2-oxoglutarate + L-aspartate(1-) in the intracellular. L-Aspartate:2-oxoglutarate aminotransferase (EC 2.6.1.1), encoded by Reut_A1994 or MetaCyc_GIW3_407_MONOMER or MetaCyc_GIW3_2756_MONOMER. KEGG R00355.
- pyruvate + L-glutamate ⇌ 2-oxoglutarate + L-alanine zwitterion in the intracellular. L-Alanine:2-oxoglutarate aminotransferase (EC 2.6.1.2), encoded by Reut_A1994 or Reut_A1168 or Reut_B5140 or Reut_B5878. KEGG R00258.
- H2O + D-fructofuranose 1,6-bisphosphate(4-) ⇌ beta-D-fructofuranose 6-phosphate(2-) + phosphate in the intracellular. D-Fructose-1,6-bisphosphate 1-phosphohydrolase (EC 3.1.3.11), encoded by Reut_A2444 or MetaCyc_GIW3_2484_MONOMER. KEGG R00762, R04780.
- D-erythrose 4-phosphate(2-) + glycerone phosphate ⇌ sedoheptulose 1,7-bisphosphate(4-) in the intracellular. Sedoheptulose 1,7-bisphosphate D-glyceraldehyde-3-phosphate-lyase (EC 4.1.2.-, 4.1.2.13), encoded by Reut_A0557 or Reut_B4512. KEGG R01829.
- 3-phosphonato-D-glyceroyl phosphate(4-) + ADP ⇌ 3-phospho-D-glycerate + ATP in the intracellular. ATP:3-phospho-D-glycerate 1-phosphotransferase (EC 2.7.2.3), encoded by Reut_A0559 or MetaCyc_GIW3_563_MONOMER. KEGG R01512.